Organism: Monosporascus ibericus. Proteins placed by automatic annotation (unreviewed entries).

Sub-pathway: acetoacetyl-CoA from succinyl-CoA
Step 1 of 1: 3-oxoacid CoA-transferase (EC 2.8.3.5). Genes: DL764_008080 (A0A4Q4SYG0), DL764_005133 (A0A4Q4TC08)
  a 3-oxo acid + succinyl-CoA = a 3-oxoacyl-CoA + succinate [RHEA:24564]

Pathway: succinyl-CoA degradation (ketone metabolism) in Monosporascus ibericus.
